RNA processing > RNA surveillance > exosome complex > associated co-factor activities > SUPERKILLER (SKI) regulation complex > component SKI3
Carica papaya, MapMan bin assignment (PLAZA 5.0)

Identifier: 16.4.1.2.6.2
Parent bin: RNA processing > RNA surveillance > exosome complex > associated co-factor activities > SUPERKILLER (SKI) regulation complex

Genes assigned to this bin (1):
- Cpa.g.sc36.98
